LOC106327421 targets (part 1 of 2)
Brassica oleracea, PlantRegMap

Genes with the motif in their promoter (2297):
LOC106328747, LOC106306552, LOC106304037, LOC106298511, LOC106296952, LOC106305261, LOC106298872, LOC106329153, LOC106332255, LOC106302086, LOC106322643, LOC106307911, LOC106298934, LOC106306990, LOC106334908, LOC106326273, LOC106323022, LOC106320714, LOC106296442, LOC106326749, LOC106343568, LOC106296623, LOC106340745, LOC106312995, LOC106321107,
LOC106314891, LOC106334890, LOC106311621, LOC106310390, LOC106328924, LOC106317601, LOC106343973, LOC106314210, LOC106343277, LOC106305796, LOC106298558, LOC106317143, LOC106333447, LOC106333802, LOC106292545, LOC106311365, LOC106320815, LOC106293202, LOC106317154, LOC106312641, LOC106308719, LOC106292933, LOC106298676, LOC106310365, LOC106294918,
LOC106302822, LOC106300471, LOC106306782, LOC106308813, LOC106298900, LOC106329809, LOC106323837, LOC106293754, LOC106309183, LOC106325968, LOC106305167, LOC106295070, LOC106308802, LOC106323859, LOC106331324, LOC106310130, LOC106333325, LOC106328762, LOC106318248, LOC106331997, LOC106328070, LOC106337394, LOC106303500, LOC106343069, LOC106339196,
LOC106320015, LOC106299121, LOC106296128, LOC106304384, LOC106341072, LOC106343604, LOC106340330, LOC106320601, LOC106313888, LOC106301067, LOC106313005, LOC106328164, LOC106293446, LOC106293857, LOC106294789, LOC106307678, LOC106325063, LOC106325925, LOC106316821, TRNAK-CUU, LOC106320005, LOC106298486, LOC106309591, LOC106307042, LOC106294893,
TRNAY-GUA, LOC106329571, LOC106307539, LOC106339489, LOC106325976, LOC106320571, LOC106309289, LOC106336207, LOC106326977, LOC106324567, LOC106311335, LOC106343497, LOC106304695, LOC106344165, LOC106300885, LOC106340549, LOC106310145, LOC106332897, LOC106343273, LOC106309296, LOC106302067, LOC106304438, LOC106318547, LOC106332654, LOC106333241,
LOC106322824, LOC106334877, LOC106343186, LOC106312903, LOC106317326, LOC106294939, LOC106303621, LOC106340976, TRNAG-CCC, LOC106305904, LOC106333655, LOC106299589, LOC106310535, LOC106307052, LOC106300248, LOC106310017, LOC106318104, LOC106341661, LOC106319791, LOC106332069, LOC106301008, LOC106310750, LOC106329545, LOC106342955, LOC106336744,
LOC106292541, LOC106313390, LOC106327893, LOC106312344, LOC106324565, LOC106335578, LOC106317902, LOC106305664, LOC106313668, LOC106344617, LOC106295702, LOC106315384, LOC106335098, LOC106336467, LOC106336266, LOC106317869, LOC106320992, LOC106336383, LOC106298868, LOC106339370, LOC106332462, LOC106340828, LOC106294930, LOC106341642, LOC106334861,
LOC106315670, LOC106299199, LOC106321234, LOC106301264, LOC106339618, LOC106315767, LOC106301131, LOC106326703, LOC106334356, LOC106318406, LOC106332719, LOC106343091, LOC106333632, LOC106299515, LOC106334779, LOC106343195, LOC106334060, LOC106300305, LOC106325887, LOC106311762, LOC106301069, LOC106303886, LOC106295970, LOC106299672, LOC106294006,
LOC106325497, LOC106294762, LOC106302624, LOC106296901, LOC106328182, LOC106322815, LOC106305883, LOC106324166, LOC106300011, LOC106331039, LOC106328003, LOC106344203, LOC106300506, LOC106325898, LOC106302847, LOC106325908, LOC106336278, LOC106342695, LOC106327495, LOC106320620, LOC106332127, LOC106302247, LOC106342177, LOC106308369, LOC106315281,
LOC106292874, LOC106342935, LOC106334141, LOC106309214, LOC106305440, LOC106319361, LOC106300746, LOC106305635, LOC106296923, LOC106307783, LOC106309735, LOC106316800, LOC106303054, LOC106304308, LOC106299239, LOC106344304, LOC106322463, LOC106328616, LOC106324634, LOC106299982, LOC106324197, LOC106299773, LOC106307289, LOC106316312, LOC106326604,
LOC106315614, LOC106308832, LOC106304411, LOC106296018, LOC106326886, LOC106329763, LOC106310011, LOC106343897, LOC106330086, LOC106336615, LOC106303017, LOC106336418, LOC106300948, LOC106316487, LOC106324837, LOC106320543, LOC106320357, LOC106326558, LOC106331756, LOC106344680, LOC106306864, LOC106334150, LOC106322704, LOC106299769, LOC106327081,
LOC106304862, LOC106333794, LOC106326809, LOC106307941, LOC106337741, trnE, LOC106332511, LOC106312277, LOC106308327, LOC106319652, LOC106296568, LOC106297002, LOC106303660, LOC106322631, LOC106312836, LOC106311679, LOC106299484, LOC106327080, LOC106300162, LOC106313721, LOC106297511, LOC106295852, LOC106336886, LOC106318174, LOC106293197,
LOC106304077, LOC106331306, LOC106327890, LOC106322484, LOC106328467, LOC106344069, LOC106307681, LOC106317715, LOC106315558, LOC106308277, LOC106296392, LOC106324943, LOC106296451, LOC106315980, LOC106329799, LOC106308996, LOC106321483, LOC106309352, LOC106330745, LOC106320703, LOC106294309, LOC106331383, LOC106299026, LOC106311710, LOC106301204,
LOC106300862, LOC106329352, LOC106313441, LOC106335616, LOC106300792, LOC106308110, LOC106333506, LOC106341235, LOC106327481, LOC106316019, LOC106307942, LOC106341265, LOC106323724, LOC106292795, LOC106315486, LOC106306938, LOC106309863, LOC106326586, LOC106332264, LOC106342241, LOC106292602, LOC106329072, LOC106316370, LOC106320124, LOC106307276,
LOC106311788, LOC106312272, LOC106304922, LOC106299048, LOC106332467, LOC106321407, LOC106316608, LOC106325719, LOC106335325, LOC106321546, LOC106306741, LOC106343865, LOC106337528, LOC106320938, LOC106328290, LOC106340265, LOC106337196, LOC106301855, LOC106300851, LOC106320189, LOC106316046, LOC106305832, LOC106312909, LOC106330343, LOC106304315,
LOC106325365, LOC106320755, LOC106329817, LOC106326219, LOC106292582, LOC106323366, LOC106306660, LOC106305230, LOC106340641, LOC106313180, LOC106335549, LOC106306833, LOC106324497, LOC106326317, LOC106337787, LOC106305766, LOC106314284, LOC106306455, LOC106303871, LOC106322302, LOC106310969, LOC106313211, LOC106332901, LOC106330641, LOC106294189,
LOC106335501, LOC106293946, LOC106311473, LOC106327545, LOC106342823, LOC106305002, LOC106338445, LOC106341260, LOC106344313, LOC106305923, LOC106325518, LOC106320093, LOC106306998, LOC106299033, LOC106323009, LOC106323513, LOC106321403, LOC106299352, LOC106316485, LOC106296529, LOC106306955, LOC106293017, LOC106339063, LOC106324369, LOC106339751,
LOC106309108, LOC106334958, LOC106330261, LOC106329302, LOC106321975, LOC106317312, LOC106299796, LOC106320471, LOC106299696, LOC106300152, LOC106296239, LOC106332114, LOC106313194, LOC106303772, LOC106337722, LOC106340203, LOC106343425, LOC106296599, LOC106323026, LOC106311677, LOC106342280, LOC106311721, LOC106341767, LOC106335066, LOC106326087,
LOC106324316, LOC106341385, LOC106292648, LOC106312675, LOC106300253, LOC106344269, LOC106308542, LOC106325377, LOC106334300, LOC106297313, LOC106310104, LOC106306454, LOC106305329, TRNAP-UGG, LOC106318021, LOC106325687, LOC106307742, LOC106338415, LOC106325796, LOC106297986, LOC106316696, LOC106332769, LOC106333213, LOC106320915, LOC106300150,
LOC106339155, LOC106297377, LOC106309828, LOC106340644, LOC106335569, LOC106336494, LOC106300190, LOC106341550, LOC106297448, LOC106335735, LOC106337568, LOC106296962, LOC106328131, LOC106323808, LOC106323310, LOC106312354, LOC106312488, LOC106327832, LOC106319101, LOC106323565, LOC106293144, LOC106345047, LOC106340310, LOC106309322, LOC106304080,
LOC106325929, LOC106298140, LOC106329588, LOC106306022, LOC106337335, LOC106326669, LOC106333523, LOC106295973, LOC106310844, LOC106322810, LOC106311421, LOC106330862, LOC106299424, LOC106306314, LOC106323496, LOC106294176, LOC106340049, LOC106337751, LOC106309810, LOC106312475, LOC106329278, LOC106301304, LOC106318061, LOC106339140, LOC106336471,
LOC106333786, LOC106308233, LOC106302167, LOC106295555, LOC106327188, LOC106326300, LOC106320286, LOC106292552, LOC106307298, LOC106333375, LOC106342193, LOC106336720, LOC106313708, LOC106302670, LOC106294270, LOC106303642, LOC106308550, LOC106339880, LOC106307795, LOC106325606, LOC106315630, LOC106324596, LOC106304712, LOC106342161, LOC106339249,
LOC106342258, LOC106339007, LOC106331911, LOC106319369, LOC106301325, LOC106334220, LOC106317359, LOC106339653, LOC106307251, LOC106303394, LOC106321165, LOC106316589, LOC106343816, LOC106299844, LOC106311498, LOC106304003, LOC106340242, LOC106310680, LOC106339180, LOC106336777, LOC106323048, LOC106297090, LOC106339414, LOC106328582, LOC106340604,
LOC106304936, LOC106330800, LOC106292573, LOC106327912, LOC106335346, LOC106326098, LOC106315605, LOC106304283, LOC106337472, LOC106329064, LOC106343240, LOC106322572, LOC106301848, LOC106301650, LOC106298217, LOC106313518, LOC106325539, LOC106339766, LOC106334048, LOC106325219, LOC106303580, LOC106317212, LOC106312294, LOC106340588, LOC106317418,
LOC106314958, LOC106340413, LOC106334466, LOC106328247, LOC106294381, LOC106320291, LOC106318637, LOC106309675, LOC106330832, LOC106296412, LOC106341860, LOC106323692, LOC106341748, LOC106295762, LOC106295424, LOC106337565, LOC106341169, LOC106317985, LOC106303690, LOC106306379, LOC106293418, LOC106326939, LOC106308269, LOC106306582, LOC106304170,
LOC106325046, LOC106337443, LOC106306088, LOC106334970, LOC106306155, LOC106317660, LOC106306656, LOC106335880, LOC106331596, LOC106313115, LOC106310543, LOC106321328, LOC106326882, LOC106342689, LOC106341931, LOC106294839, LOC106317267, LOC106305503, LOC106332957, LOC106333343, LOC106310423, LOC106311047, LOC106339417, LOC106299570, LOC106316135,
LOC106323607, LOC106331721, LOC106300507, LOC106296285, LOC106324441, LOC106303760, LOC106341960, LOC106300156, LOC106340703, LOC106334631, LOC106294867, LOC106329432, LOC106316159, LOC106311294, LOC106306244, LOC106340063, LOC106317915, LOC106327475, LOC106307202, LOC106304369, LOC106325593, LOC106335173, LOC106304094, LOC106298328, LOC106344354,
LOC106321172, LOC106316894, LOC106326076, LOC106310287, LOC106299277, LOC106336590, LOC106320164, LOC106333864, LOC106302611, LOC106298543, LOC106318112, LOC106337437, LOC106313179, LOC106317271, LOC106341089, LOC106332041, LOC106331046, LOC106298871, LOC106307513, LOC106324225, LOC106329434, LOC106308736, LOC106300811, LOC106325232, LOC106322442,
LOC106292256, LOC106312029, LOC106318311, LOC106336899, LOC106328162, LOC106328655, LOC106293504, LOC106293261, LOC106303467, LOC106344048, LOC106299594, LOC106306109, LOC106335059, LOC106298129, LOC106314073, LOC106303556, LOC106325249, LOC106316133, LOC106310072, LOC106295171, LOC106294870, LOC106328200, LOC106299137, LOC106296082, LOC106297072,
LOC106307706, LOC106312693, LOC106296630, LOC106296272, LOC106343024, LOC106308622, LOC106308152, LOC106310577, LOC106295513, LOC106299842, LOC106325204, LOC106308896, LOC106340640, LOC106307256, LOC106301630, LOC106323984, LOC106340600, LOC106293340, LOC106322698, LOC106315312, LOC106334894, LOC106293999, LOC106307488, LOC106301113, LOC106340689,
LOC106338337, LOC106342739, LOC106311112, LOC106332965, LOC106293655, LOC106313310, LOC106328673, LOC106304274, LOC106342518, LOC106336846, LOC106304930, LOC106304675, LOC106314153, LOC106314336, LOC106319076, LOC106315022, LOC106297111, LOC106333800, LOC106334447, LOC106293935, LOC106301315, LOC106323939, LOC106309190, LOC106307853, LOC106338255,
LOC106315636, LOC106312059, LOC106307472, LOC106294280, LOC106299942, LOC106339337, LOC106341757, LOC106337501, LOC106301225, LOC106298210, LOC106340198, LOC106303682, LOC106294742, LOC106307768, LOC106325904, LOC106295185, LOC106306119, LOC106302409, LOC106313568, LOC106301472, LOC106295263, LOC106313096, LOC106339492, LOC106345138, LOC106295097,
LOC106331712, LOC106341520, LOC106325611, LOC106338444, LOC106332342, LOC106294231, LOC106315053, LOC106342514, LOC106331956, LOC106341705, LOC106312094, LOC106334086, LOC106324031, LOC106336402, LOC106316824, LOC106328102, LOC106321749, LOC106300558, LOC106311136, LOC106331766, LOC106335550, LOC106310981, LOC106308803, LOC106292741, LOC106298160,
LOC106315774, LOC106310177, LOC106309971, LOC106341308, LOC106341657, LOC106339328, LOC106304913, LOC106322635, LOC106318214, LOC106307153, LOC106325683, LOC106321428, LOC106304583, LOC106300327, LOC106304983, LOC106302952, LOC106329516, LOC106332611, LOC106310057, LOC106305344, LOC106337054, LOC106337533, LOC106316088, LOC106312994, LOC106335985,
LOC106308347, LOC106317146, LOC106332643, LOC106302310, LOC106342251, LOC106309385, LOC106328571, LOC106310120, LOC106302885, LOC106319672, LOC106317518, LOC106305585, LOC106300787, LOC106304229, LOC106327485, LOC106332723, LOC106335094, LOC106337019, LOC106335157, LOC106307799, LOC106315965, LOC106327943, LOC106341095, LOC106331179, LOC106299197,
LOC106301941, LOC106336585, LOC106341267, LOC106342399, LOC106334885, LOC106295039, LOC106329425, LOC106337073, LOC106336638, LOC106303964, LOC106339463, LOC106314697, LOC106295508, LOC106306399, LOC106313503, LOC106329000, LOC106334950, LOC106335497, LOC106296879, LOC106335245, LOC106302252, LOC106333595, LOC106338542, LOC106334869, LOC106296034,
LOC106322969, LOC106333008, LOC106293376, LOC106308705, LOC106316997, LOC106306805, LOC106296778, LOC106334729, LOC106324584, LOC106339478, LOC106339843, LOC106301813, LOC106299605, LOC106319985, LOC106294931, LOC106317344, LOC106298361, LOC106301514, LOC106309349, LOC106300263, LOC106293308, LOC106327035, LOC106317482, LOC106294687, LOC106326996,
LOC106325505, LOC106329371, LOC106318839, LOC106328369, LOC106298761, LOC106305487, LOC106331311, LOC106343442, LOC106344105, LOC106342833, LOC106331520, LOC106297082, LOC106340798, LOC106311069, LOC106330153, LOC106307646, LOC106320456, LOC106326425, LOC106324310, LOC106307851, LOC106311514, LOC106308448, LOC106314682, LOC106311771, LOC106307303,
LOC106320364, LOC106313405, LOC106327868, LOC106323594, LOC106296353, LOC106328023, LOC106299257, LOC106340772, LOC106310013, LOC106331517, LOC106324303, LOC106336214, LOC106294097, LOC106342644, LOC106335350, LOC106342724, LOC106340236, LOC106340215, LOC106331489, TRNAN-GUU, LOC106310355, LOC106326119, LOC106336748, LOC106342170, LOC106333335,
LOC106324337, LOC106294220, LOC106326385, LOC106339117, LOC106320771, LOC106298232, LOC106342508, LOC106332851, LOC106310661, LOC106328076, LOC106306325, LOC106299768, LOC106310501, LOC106304513, LOC106320931, LOC106336364, LOC106319378, LOC106333142, LOC106341128, LOC106334824, LOC106298758, LOC106337579, LOC106296972, LOC106336414, LOC106319354,
LOC106307946, LOC106298913, LOC106337142, LOC106338353, LOC106325325, LOC106302375, LOC106335029, LOC106292503, LOC106321617, LOC106292886, LOC106295035, LOC106320668, LOC106322043, LOC106337033, LOC106309536, LOC106324728, LOC106336970, LOC106313478, LOC106293266, LOC106298382, LOC106339200, LOC106341941, LOC106304525, LOC106318995, rpl2,
LOC106296435, LOC106337138, LOC106331782, LOC106337840, LOC106299744, LOC106319905, LOC106328878, LOC106310319, LOC106328589, LOC106344397, LOC106316377, LOC106318797, LOC106298575, LOC106299651, LOC106304571, LOC106321114, LOC106309546, LOC106341831, LOC106327154, LOC106303722, LOC106324867, LOC106330693, LOC106338526, LOC106318734, LOC106325827,
LOC106304677, LOC106324782, LOC106344268, LOC106327929, LOC106333922, LOC106307496, LOC106328728, LOC106310925, LOC106301709, LOC106324147, LOC106342114, LOC106316238, LOC106320619, LOC106300288, LOC106315697, LOC106293524, LOC106304486, LOC106344036, LOC106318861, LOC106332266, LOC106307267, LOC106300464, LOC106330913, LOC106301625, LOC106317419,
LOC106301165, LOC106313299, LOC106324865, LOC106303606, LOC106343458, LOC106304489, LOC106328939, LOC106298327, LOC106342575, LOC106318207, LOC106301626, LOC106344723, LOC106333023, LOC106318404, LOC106319400, LOC106339065, LOC106308808, LOC106321566, LOC106343559, LOC106324937, LOC106302030, LOC106310985, LOC106307227, LOC106312661, LOC106343456,
LOC106342434, LOC106312243, LOC106324990, LOC106310699, LOC106319660, LOC106324074, LOC106298930, LOC106293428, LOC106305660, LOC106294951, LOC106325128, LOC106336268, LOC106338299, LOC106325666, LOC106328002, LOC106335983, LOC106320803, LOC106312394, LOC106326127, LOC106306630, LOC106312417, LOC106306223, LOC106301680, LOC106311888, LOC106340980,
LOC106343099, LOC106342141, LOC106321426, LOC106341179, LOC106303738, LOC106308106, LOC106334703, LOC106314080, LOC106314459, LOC106310671, LOC106304317, LOC106328331, LOC106317012, LOC106335403, LOC106294282, LOC106304984, LOC106293316, LOC106339129, LOC106332270, LOC106332042, LOC106342421, LOC106343129, LOC106336170, LOC106317215, LOC106308290
